Organism: Alloacidobacterium dinghuense. Proteins placed by automatic annotation (unreviewed entries).

Member: 3-deoxy-8-phosphooctulonate synthase (EC 2.5.1.55). Genes: kdsA (H7849_04680, A0A7G8BL43)
  D-arabinose 5-phosphate + phosphoenolpyruvate + H2O = 3-deoxy-alpha-D-manno-2-octulosonate-8-phosphate + phosphate [RHEA:14053]

Pathway: lipopolysaccharide biosynthesis (bacterial outer membrane biogenesis) in Alloacidobacterium dinghuense.
